Pathway: Ascorbate and aldarate metabolism - Trinickia violacea
KEGG pathway tvl00053
Organism: Trinickia violacea (Prokaryotes > Bacteria > Betaproteobacteria > Trinickia)
The steps and any description are KEGG's general ones. This genome's genes are matched to them by orthology.
Only part of this genome's gene assignments is listed here.
Class: Metabolism > Carbohydrate metabolism

Reactions
- L-Gulonate <=> L-Gulono-1,4-lactone. L-Gulono-1,4-lactone + H2O <=> L-Gulonate (R02933, EC 3.1.1.17). Catalysed by gluconolactonase: FAZ95_14725.
- D-Glucuronolactone <=> D-Glucarate. D-Glucuronolactone + NAD+ + 2 H2O <=> D-Glucarate + NADH + H+ (R02957, EC 1.2.1.3). Catalysed by aldehyde dehydrogenase (NAD+): FAZ95_05080, FAZ95_20605, FAZ95_22735, FAZ95_25575, FAZ95_32860.
- 2,5-Dioxopentanoate <=> 2-Oxoglutarate. 2,5-Dioxopentanoate + NADP+ + H2O <=> 2-Oxoglutarate + NADPH + H+ (R00264, EC 1.2.1.3). Catalysed by aldehyde dehydrogenase (NAD+): FAZ95_05080, FAZ95_20605, FAZ95_22735, FAZ95_25575, FAZ95_32860.
- L-Arabinono-1,4-lactone <=> L-Arabinonate. L-Arabinono-1,4-lactone + H2O <=> L-Arabinonate (R02526, EC 3.1.1.15). Catalysed by L-arabinonolactonase: FAZ95_18970.
- L-Arabinonate <=> 2-Dehydro-3-deoxy-L-arabinonate. L-Arabinonate <=> 2-Dehydro-3-deoxy-L-arabinonate + H2O (R02522, EC 4.2.1.25). Catalysed by L-arabonate dehydrase: FAZ95_24105.
